Organism: Trypanosoma cruzi marinkellei. Proteins placed by automatic annotation (unreviewed entries).

Sub-pathway: UDP-alpha-D-glucuronate from UDP-alpha-D-glucose
Step 1 of 1: UDP-glucose 6-dehydrogenase (EC 1.1.1.22). Genes: MOQ_004624 (K2M905)
  UDP-alpha-D-glucose + 2 NAD(+) + H2O = UDP-alpha-D-glucuronate + 2 NADH + 3 H(+) [RHEA:23596]

Pathway: UDP-alpha-D-glucuronate biosynthesis (nucleotide-sugar biosynthesis) in Trypanosoma cruzi marinkellei.
